EMBL GEMs Nocardia thailandica NBRC 100428: Oxidative Phosphorylation
Organism: Nocardia thailandica NBRC 100428
17 reactions and 34 genes.
The model file names no subsystems; reactions are grouped by the subsystem or pathway that their identifiers have in BiGG, VMH, KEGG or MetaCyc, so a group may be only a fragment of its pathway.

1. Cytochrome oxidase bd (ubiquinol-8: 2 protons) (CYTBD)
   2 H+ [cytosol] + 0.5 O2 [cytosol] + Ubiquinol-8 [cytosol] -> H2O [cytosol] + Ubiquinone-8 [cytosol] + 2 H+ [extracellular space]
   Genes: WP_043647411.1 and WP_043647412.1 and WP_043647437.1 and WP_052313593.1

2. Formate dehydrogenase (quinone-8: 2 protons) (FDH2), EC 1.2.2.1
   Formate [cytosol] + 3 H+ [cytosol] + Ubiquinone-8 [cytosol] -> CO2 [cytosol] + Ubiquinol-8 [cytosol] + 2 H+ [extracellular space]
   Genes: WP_052313962.1

3. L-Lactate dehydrogenase (ubiquinone) (L_LACD2), EC 1.1.2.3
   L-Lactate + Ubiquinone-8 -> Pyruvate + Ubiquinol-8  (cytosol)
   Genes: WP_043656084.1

4. Pyruvate oxidase (POX)
   H2O + Pyruvate + Ubiquinone-8 -> Acetate + CO2 + Ubiquinol-8  (cytosol)
   Genes: WP_043646342.1

5. NADH dehydrogenase (ubiquinone-8 ) (NADH5)
   H+ + NADH + Ubiquinone-8 -> NAD+ + Ubiquinol-8  (cytosol)
   Genes: WP_043651306.1 or WP_043659767.1 or WP_052314140.1

6. NADH dehydrogenase (demethylmenaquinone-8 & 0 protons) (NADH9)
   2-Demethylmenaquinone 8 + H+ + NADH -> 2-Demethylmenaquinol 8 + NAD+  (cytosol)
   Genes: WP_043651306.1 or WP_043659767.1 or WP_052314140.1

7. NADPH Quinone Reductase (Ubiquinone-8) (NADPHQR2)
   H+ + NADPH + Ubiquinone-8 -> NADP+ + Ubiquinol-8  (cytosol)
   Genes: WP_043653360.1 or WP_052313815.1

8. NAD transhydrogenase (NADTRHD), EC 1.6.1.3
   NAD+ + NADPH -> NADH + NADP+  (cytosol)
   Genes: WP_043648406.1 and WP_043648409.1 and WP_043648411.1

9. Nitrate reductase (Ubiquinol-8) (NO3R1)
   2 H+ [cytosol] + Nitrate [cytosol] + Ubiquinol-8 [cytosol] -> H2O [cytosol] + Nitrite [cytosol] + Ubiquinone-8 [cytosol] + 2 H+ [extracellular space]
   Genes: WP_043656179.1 and WP_043656183.1 and WP_043656186.1 and WP_052314204.1

10. Nitrite Reductase (NADH) (NTRIR2x), EC 1.7.1.4
   5 H+ + 3 NADH + Nitrite -> 2 H2O + 3 NAD+ + Ammonium  (cytosol)
   Genes: WP_043649220.1 and WP_043656209.1 and WP_043656211.1

11. QRr
   H+ + NADPH + Ubiquinone -> NADP+ + Ubiquinol  (cytosol)
   Genes: WP_043660782.1

12. Thioredoxin reductase (NADPH) (TRDR), EC 1.8.1.9
   H+ + NADPH + Oxidized thioredoxin -> NADP+ + Reduced thioredoxin  (cytosol)
   Genes: WP_043650419.1 or WP_043650707.1 or WP_043658799.1 or WP_043659927.1

13. CYO1a
   2 H+ [cytosol] + 2 Ferricytochrome c [cytosol] + Ubiquinol [cytosol] -> 2 H+ [extracellular space] + 2 Ferrocytochrome c C42H53FeN8O6S2 [cytosol] + Ubiquinone [cytosol]
   Genes: WP_043649871.1 and WP_083884989.1 and WP_085999588.1

14. CYO1b
   0.5 O2 + 2 Ferrocytochrome c C42H53FeN8O6S2 -> H2O + 2 Ferricytochrome c  (cytosol)
   Genes: WP_043649815.1 and WP_043649866.1 and WP_043653366.1 and WP_083885243.1

15. L-Lactate dehydrogenase (menaquinone) (L_LACD3), EC 1.1.2.3
   L-Lactate + Menaquinone 8 -> Menaquinol 8 + Pyruvate  (cytosol)
   Genes: WP_043656084.1

16. Nitrate reductase (Menaquinol-8) (NO3R2)
   2 H+ [cytosol] + Menaquinol 8 [cytosol] + Nitrate [cytosol] -> H2O [cytosol] + Menaquinone 8 [cytosol] + Nitrite [cytosol] + 2 H+ [extracellular space]
   Genes: WP_043656179.1 and WP_043656183.1 and WP_043656186.1 and WP_052314204.1

17. NADH dehydrogenase (menaquinone-8 & 0 protons) (NADH10)
   H+ + Menaquinone 8 + NADH -> Menaquinol 8 + NAD+  (cytosol)
   Genes: WP_043651306.1 or WP_043659767.1 or WP_052314140.1